EMBL GEMs Prevotella paludivivens DSM 17968 JCM 13650: Oxidative Phosphorylation
Organism: Prevotella paludivivens DSM 17968 JCM 13650
8 reactions and 10 genes.
The model file names no subsystems; reactions are grouped by the subsystem or pathway that their identifiers have in BiGG, VMH, KEGG or MetaCyc, so a group may be only a fragment of its pathway.

reaction | equation | compartment | EC | gene rule | PMID
Calcium transport via ABC system | ATP [cytosol] + H2O [cytosol] + Calcium [extracellular space] -> ADP [cytosol] + Calcium [cytosol] + H+ [cytosol] + Phosphate [cytosol] | several | 3.6.3.8 | WP_018463732.1 | -
Cytochrome oxidase bd (ubiquinol-8: 2 protons) | 2 H+ [cytosol] + 0.5 O2 [cytosol] + Ubiquinol-8 [cytosol] -> H2O [cytosol] + Ubiquinone-8 [cytosol] + 2 H+ [extracellular space] | several | - | WP_025883770.1 and WP_044067575.1 | -
Cytochrome oxidase bd (menaquinol-8: 2 protons) (periplasm) | 2 H+ [cytosol] + Menaquinol 8 [cytosol] + 0.5 O2 [cytosol] -> H2O [cytosol] + Menaquinone 8 [cytosol] + 2 H+ [periplasm] | several | - | WP_025883770.1 and WP_044067575.1 | -
Cytochrome oxidase bd (ubiquinol-8: 2 protons) (periplasm) | 2 H+ [cytosol] + 0.5 O2 [cytosol] + Ubiquinol-8 [cytosol] -> H2O [cytosol] + Ubiquinone-8 [cytosol] + 2 H+ [periplasm] | several | - | WP_025883770.1 and WP_044067575.1 | -
Formate dehydrogenase (quinone-8) (periplasm) | 2 H+ [cytosol] + Ubiquinone-8 [cytosol] + Formate [periplasm] -> Ubiquinol-8 [cytosol] + CO2 [periplasm] + H+ [periplasm] | several | - | - | -
NADH dehydrogenase (ubiquinone-8 ) | H+ + NADH + Ubiquinone-8 -> NAD+ + Ubiquinol-8 | cytosol | - | WP_081618616.1 | -
Pyruvate oxidase | H2O + Pyruvate + Ubiquinone-8 -> Acetate + CO2 + Ubiquinol-8 | cytosol | - | WP_018462496.1 | -
Thioredoxin reductase (NADPH) | H+ + NADPH + Oxidized thioredoxin -> NADP+ + Reduced thioredoxin | cytosol | 1.8.1.9 | WP_018463639.1 or WP_018463813.1 or (WP_018462391.1 and WP_018463639.1) or (WP_018462621.1 and WP_018463639.1) or (WP_018463639.1 and WP_018463813.1) or (WP_018463639.1 and WP_025883595.1) | -

Genes: WP_018463732.1, WP_025883770.1, WP_044067575.1, WP_081618616.1, WP_018462496.1, WP_018463639.1, WP_018463813.1, WP_018462391.1, WP_018462621.1, WP_025883595.1